One subsystem of EMBL GEMs Crossiella equi NRRL B 24104, a genome-scale metabolic model of Crossiella equi NRRL B 24104: 11 reactions and 20 genes.
The model file names no subsystems; reactions are grouped by the subsystem or pathway that their identifiers have in BiGG, VMH, KEGG or MetaCyc, so a group may be only a fragment of its pathway.

- CoA + S Succinyldihydrolipoamide -> Succinyl-CoA + Dihydrolipoamide in the cytosol. Oxoglutarate dehydrogenase (dihydrolipoamide S-succinyltransferase) (EC 2.3.1.61), encoded by WP_086785518.1.
- ATP + CoA + Succinate <-> ADP + Phosphate + Succinyl-CoA in the cytosol. Succinyl-CoA synthetase (ADP-forming) (EC 6.2.1.5), encoded by WP_086782024.1 and WP_086782025.1.
- Fumarate + Menaquinol 8 -> Menaquinone 8 + Succinate in the cytosol. Fumarate reductase, encoded by (WP_086785543.1 and WP_086785545.1 and WP_086785548.1 and WP_086785550.1) or (WP_086785543.1 and WP_086785545.1 and WP_086785548.1 and WP_086787041.1) or (WP_086785543.1 and WP_086785545.1 and WP_086785548.1 and WP_086787042.1).
- 2-Demethylmenaquinol 8 + Fumarate -> 2-Demethylmenaquinone 8 + Succinate in the cytosol. Fumarate reductase (EC 1.3.99.1), encoded by (WP_086785543.1 and WP_086785545.1 and WP_086785548.1 and WP_086785550.1) or (WP_086785543.1 and WP_086785545.1 and WP_086785548.1 and WP_086787041.1) or (WP_086785543.1 and WP_086785545.1 and WP_086785548.1 and WP_086787042.1).
- Fumarate + H2O <-> L-Malate in the cytosol. Fumarase (EC 4.2.1.2), encoded by WP_086781764.1 or WP_086786443.1.
- L-Malate + NAD+ <-> H+ + NADH + Oxaloacetate in the cytosol. Malate dehydrogenase (EC 1.1.1.37), encoded by WP_086782006.1 or WP_086783475.1.
- Acetyl-CoA + H2O + Oxaloacetate -> Citrate + CoA + H+ in the cytosol. Citrate synthase (EC 2.3.3.3), encoded by WP_086782798.1 or WP_086782799.1 or WP_086783251.1 or WP_086783264.1.
- Citrate <-> Isocitrate in the cytosol. Aconitase (EC 4.2.1.3), encoded by WP_086788850.1.
- Isocitrate + NADP+ <-> 2-Oxoglutarate + CO2 + NADPH in the cytosol. Isocitrate dehydrogenase (NADP) (EC 1.1.1.42), encoded by WP_086789610.1.
- 2-Oxoglutarate + H+ -> CO2 + Succinic semialdehyde in the cytosol. 2 oxoglutarate decarboxylase (EC 4.1.1.71), encoded by WP_086783404.1.
- FADH2 + Fumarate -> FAD + Succinate in the cytosol. Succinate dehydrogenase (EC 1.3.5.1), encoded by (WP_086785543.1 and WP_086785545.1 and WP_086785548.1 and WP_086785550.1) or (WP_086785543.1 and WP_086785545.1 and WP_086785548.1 and WP_086787041.1) or (WP_086785543.1 and WP_086785545.1 and WP_086785548.1 and WP_086787042.1).

Genes: WP_086788850.1, WP_086785518.1, WP_086782798.1, WP_086782799.1, WP_086783251.1, WP_086783264.1, WP_086785543.1, WP_086785545.1, WP_086785548.1, WP_086785550.1, WP_086787041.1, WP_086787042.1, WP_086781764.1, WP_086786443.1, WP_086789610.1, WP_086782006.1, WP_086783475.1, WP_086783404.1, WP_086782024.1, WP_086782025.1

Subsystem: Citric Acid Cycle